Methionine and cysteine metabolism in Clostridium innocuum I46
Subsystem of AGORA2 Clostridium innocuum I46, a genome-scale metabolic model of Clostridium innocuum I46, version 2.01. It holds 16 reactions and 20 genes.

1. Adenosylhomocysteinase, EC 3.3.1.1
   S-Adenosyl-L-homocysteine + H2O ⇌ Adenosine + L-homocysteine  (cytosol)
   Genes: Clostridium_innocuum_I46__.RAST.CDS.2348

2. O-Acetyl-L-homoserine acetate-lyase, EC 2.5.1.49
   O-Acetyl-L-homoserine + Reduced thioredoxin + thiosulfate(2-) ⇌ Acetate + H+ + L-homocysteine + Sulfite + Oxidized thioredoxin  (cytosol)
   Genes: Clostridium_innocuum_I46__.RAST.CDS.485 or Clostridium_innocuum_I46__.RAST.CDS.580

3. cysteine synthase (Thiosulfate), EC 2.5.1.47
   O-Acetyl-L-serine + Reduced thioredoxin + thiosulfate(2-) ⇌ Acetate + L-cysteine + H+ + Sulfite + Oxidized thioredoxin  (cytosol)
   Genes: Clostridium_innocuum_I46__.RAST.CDS.4526 or Clostridium_innocuum_I46__.RAST.CDS.446

4. Cysteine Desulfhydrase, EC 4.4.1.1
   L-cysteine + H2O → Hydrogen sulfide + Ammonium + Pyruvate  (cytosol)
   Genes: Clostridium_innocuum_I46__.RAST.CDS.479 or Clostridium_innocuum_I46__.RAST.CDS.247

5. O-acetylhomoserine (thiol)-lyase, EC 2.5.1.49
   O-Acetyl-L-homoserine + Hydrogen sulfide → Acetate + H+ + L-homocysteine  (cytosol)
   Genes: Clostridium_innocuum_I46__.RAST.CDS.580 or Clostridium_innocuum_I46__.RAST.CDS.485

6. 5-MethyltetrahydrofolateL-homocysteine S-methyltransferase, EC 2.1.1.13
   5-Methyltetrahydrofolate + L-homocysteine ⇌ H+ + L-methionine + 5,6,7,8-Tetrahydrofolate  (cytosol)
   Genes: Clostridium_innocuum_I46__.RAST.CDS.4570 or Clostridium_innocuum_I46__.RAST.CDS.4569

7. Methionine Adenosyltransferase, EC 2.5.1.6
   ATP + H2O + L-methionine → S-Adenosyl-L-methionine + phosphate + Diphosphate  (cytosol)
   Genes: Clostridium_innocuum_I46__.RAST.CDS.3424 or Clostridium_innocuum_I46__.RAST.CDS.53 or Clostridium_innocuum_I46__.RAST.CDS.3274

8. L-methionine-S-oxide reductase, reversible, EC 1.8.4.13, 1.8.4.14
   L-Methionine Sulfoxide + Reduced thioredoxin ⇌ H2O + L-methionine + Oxidized thioredoxin  (cytosol)
   Genes: Clostridium_innocuum_I46__.RAST.CDS.2946

9. cysteine synthase, EC 2.5.1.47
   O-Acetyl-L-serine + Hydrogen sulfide → Acetate + L-cysteine + H+  (cytosol)
   Genes: Clostridium_innocuum_I46__.RAST.CDS.446 or Clostridium_innocuum_I46__.RAST.CDS.4526

10. O-succinylhomoserine lyase (H2S), irreversible, EC 4.2.99.9
   Hydrogen sulfide + O-Succinyl-L-homoserine → H+ + L-homocysteine + Succinate  (cytosol)
   Genes: Clostridium_innocuum_I46__.RAST.CDS.485 or Clostridium_innocuum_I46__.RAST.CDS.580

11. S-adenosylhomocysteine nucleosidase reversible, EC 3.2.2.9
   S-Adenosyl-L-homocysteine + H2O ⇌ Adenine + S-Ribosyl-L-homocysteine  (cytosol)
   Genes: (Clostridium_innocuum_I46__.RAST.CDS.1250 or Clostridium_innocuum_I46__.RAST.CDS.3068 or Clostridium_innocuum_I46__.RAST.CDS.4528) and (Clostridium_innocuum_I46__.RAST.CDS.1250 or Clostridium_innocuum_I46__.RAST.CDS.3068 or Clostridium_innocuum_I46__.RAST.CDS.4528)

12. S-ribosylhomocysteine cleavage enzyme, EC 4.4.1.21
   S-Ribosyl-L-homocysteine → 4,5-dihydroxy-2,3-pentanedione + L-homocysteine  (cytosol)
   Genes: Clostridium_innocuum_I46__.RAST.CDS.3697

13. cystathionine b-lyase, EC 4.4.1.8
   L-cystathionine + H2O → L-homocysteine + Ammonium + Pyruvate  (cytosol)
   Genes: Clostridium_innocuum_I46__.RAST.CDS.479 or Clostridium_innocuum_I46__.RAST.CDS.247

14. homoserine O-succinyltransferase, EC 2.3.1.46
   L-homoserine + Succinyl-CoA → CoA + O-Succinyl-L-homoserine  (cytosol)
   Genes: Clostridium_innocuum_I46__.RAST.CDS.581

15. Serine acetyltransferase (EC 2.3.1.30)
   Acetyl-CoA + L-serine → O-Acetyl-L-serine + CoA  (cytosol)
   Genes: Clostridium_innocuum_I46__.RAST.CDS.447

16. L-Serine Ammonia-Lyase Ec:4.3.1.17
   L-serine → Ammonium + Pyruvate  (cytosol)
   Genes: Clostridium_innocuum_I46__.RAST.CDS.649 and Clostridium_innocuum_I46__.RAST.CDS.649